Organism: Arcticibacter tournemirensis. Proteins placed by automatic annotation (unreviewed entries).

Sub-pathway: L-homocysteine from O-succinyl-L-homoserine
Step 1 of 1. Genes: metZ (F1649_13050, A0A4Q0M872)
  O-succinyl-L-homoserine + hydrogen sulfide = L-homocysteine + succinate [RHEA:27826]

Sub-pathway: L-homoserine from L-aspartate
Step 1 of 3: aspartate kinase (EC 2.7.2.4). Genes: F1649_08400 (A0A4V1KJ10), F1649_04235 (A0A5M9HJ06)
  L-aspartate + ATP = 4-phospho-L-aspartate + ADP [RHEA:23776]
Step 1 of 3: aspartate kinase (EC 2.7.2.4); homoserine dehydrogenase (EC 1.1.1.3). Genes: thrA (F1649_06025, A0A5M9HHB6)
  L-aspartate + ATP = 4-phospho-L-aspartate + ADP [RHEA:23776]
  L-homoserine + NAD(+) = L-aspartate 4-semialdehyde + NADH + H(+) [RHEA:15757]
  L-homoserine + NADP(+) = L-aspartate 4-semialdehyde + NADPH + H(+) [RHEA:15761]
Step 2 of 3: aspartate-semialdehyde dehydrogenase (EC 1.2.1.11). Genes: asd (F1649_15215, A0A4Q0M647)
  L-aspartate 4-semialdehyde + phosphate + NADP(+) = 4-phospho-L-aspartate + NADPH + H(+) [RHEA:24284]
Step 3 of 3: homoserine dehydrogenase (EC 1.1.1.3). Genes: F1649_17500 (A0A5M9GUW4)
  L-homoserine + NADP(+) = L-aspartate 4-semialdehyde + NADPH + H(+) [RHEA:15761]

Sub-pathway: L-methionine from L-homocysteine (MetH route)
Step 1 of 1: methionine synthase (EC 2.1.1.13). Genes: metH (F1649_06055, A0A5M9HH29)
  (6S)-5-methyl-5,6,7,8-tetrahydrofolate + L-homocysteine = (6S)-5,6,7,8-tetrahydrofolate + L-methionine [RHEA:11172]

Sub-pathway: O-acetyl-L-homoserine from L-homoserine
Step 1 of 1: homoserine O-acetyltransferase (EC 2.3.1.31). Genes: metX (F1649_17505, A0A5M9GUW1)
  L-homoserine + acetyl-CoA = O-acetyl-L-homoserine + CoA [RHEA:13701]

Pathway: L-methionine biosynthesis via de novo pathway (amino-acid biosynthesis) in Arcticibacter tournemirensis.
